Dimethylallyl diphosphate biosynthesis in Nonomuraea muscovyensis

Class: Isoprenoid biosynthesis. Proteins placed by automatic annotation (unreviewed entries).

Sub-pathway: dimethylallyl diphosphate from (2E)-4-hydroxy-3-methylbutenyl diphosphate
Step 1 of 1: 4-hydroxy-3-methylbut-2-enyl diphosphate reductase (EC 1.17.7.4). Genes: ispH (FHU36_001475, A0A7X0C0Q0)
  isopentenyl diphosphate + 2 oxidized [2Fe-2S]-[ferredoxin] + H2O = (2E)-4-hydroxy-3-methylbut-2-enyl diphosphate + 2 reduced [2Fe-2S]-[ferredoxin] + 2 H(+) [RHEA:24488]
  dimethylallyl diphosphate + 2 oxidized [2Fe-2S]-[ferredoxin] + H2O = (2E)-4-hydroxy-3-methylbut-2-enyl diphosphate + 2 reduced [2Fe-2S]-[ferredoxin] + 2 H(+) [RHEA:24825]

Sub-pathway: dimethylallyl diphosphate from isopentenyl diphosphate
Step 1 of 1: isopentenyl-diphosphate Delta-isomerase (EC 5.3.3.2). Genes: idi (FHU36_002566, A0A7X0C0A4)
  isopentenyl diphosphate = dimethylallyl diphosphate [RHEA:23284]
